Pyrimidine synthesis in Coprobacter fastidiosus NSB1
Subsystem of AGORA2 Coprobacter fastidiosus NSB1, a genome-scale metabolic model of Coprobacter fastidiosus NSB1, version 2.01. It holds 12 reactions and 17 genes.

- 2 ATP + L-glutamine + Water + Bicarbonate -> 2 ADP + Carbamoyl phosphate + L-glutamate + 2 proton + hydrogenphosphate in the cytosol. Carbamoyl-Phosphate Synthase (Glutamine-Hydrolysing) (EC 6.3.5.5), encoded by (NSB1T_RS16605 or NSB1T_RS18550) and NSB1T_RS16610.
- L-aspartate + Carbamoyl phosphate -> N-Carbamoyl-L-aspartate + proton + hydrogenphosphate in the cytosol. aspartate carbamoyltransferase (EC 2.1.3.2), encoded by NSB1T_RS24935 or NSB1T_RS24940.
- (S)-dihydroorotate + Water <-> N-Carbamoyl-L-aspartate + proton in the cytosol. Dihydroorotase (EC 3.5.2.3), encoded by NSB1T_RS16810.
- ATP + L-glutamine + Water + UTP -> ADP + CTP + L-glutamate + 2 proton + hydrogenphosphate in the cytosol. CTP Synthase (Glutamine) (EC 6.3.4.2), encoded by NSB1T_RS16645.
- (S)-dihydroorotate + Ubiquinone-8 -> Orotate + Ubiquinol-8 in the cytosol. dihydoorotic acid dehydrogenase (quinone8) (EC 1.3.5.2), encoded by NSB1T_RS26625 and NSB1T_RS26630.
- Orotate + 5-Phospho-alpha-D-ribose 1-diphosphate -> Orotidine 5-phosphate + Diphosphate in the cytosol. Orotidine-5-phosphate pyrophosphate phosphoribosyltransferase (EC 2.4.2.10), encoded by NSB1T_RS28100.
- proton + Orotidine 5-phosphate -> Carbon dioxide + UMP in the cytosol. Orotidine-5-Phosphate Decarboxylase (EC 4.1.1.23), encoded by NSB1T_RS26510.
- (S)-dihydroorotate + Menaquinone 8 -> Menaquinol 8 + Orotate in the cytosol. dihydroorotic acid (menaquinone-8) (EC 1.3.5.2), encoded by NSB1T_RS26625 and NSB1T_RS26630.
- ATP + Uridine -> ADP + proton + UMP in the cytosol. Uridine Kinase (ATP:Uridine) (EC 2.7.1.213, 2.7.1.48), encoded by NSB1T_RS25645 or NSB1T_RS27685.
- GTP + Uridine -> GDP + proton + UMP in the cytosol. uridine kinase (GTP:Uridine) (EC 2.7.1.48), encoded by NSB1T_RS25645 or NSB1T_RS27685.
- ITP(3-) + Uridine -> proton + IDP(3-) + UMP in the cytosol. uridine kinase (ITP:Uridine) (EC 2.7.1.48), encoded by NSB1T_RS27685 or NSB1T_RS25645.
- alpha-D-Ribose 5-phosphate + uracil <-> Water + Pseudouridine 5-phosphate in the cytosol. yUMP synthetase (EC 4.2.1.70), encoded by (NSB1T_RS19890 and NSB1T_RS17695) or unknown genes and NSB1T_RS21005 and NSB1T_RS20340 and unknown gene).

Genes: NSB1T_RS24935, NSB1T_RS24940, NSB1T_RS16605, NSB1T_RS18550, NSB1T_RS16610, NSB1T_RS16645, NSB1T_RS26625, NSB1T_RS26630, NSB1T_RS16810, NSB1T_RS26510, NSB1T_RS28100, NSB1T_RS25645, NSB1T_RS27685, NSB1T_RS19890, NSB1T_RS17695, NSB1T_RS21005, NSB1T_RS20340